# Cysteine and methionine metabolism - Streptomyces fildesensis DSM 41987
KEGG pathway sfil00270
Organism: Streptomyces fildesensis DSM 41987 (Prokaryotes > Bacteria > Actinomycetota > Kitasatosporales)
Projected from a reference pathway through KEGG orthologs, so not all of it need apply to this organism.
Only part of this genome's gene assignments is listed here.
Class: Metabolism > Amino acid metabolism

Cysteine and methionine are sulfur-containing amino acids. Cysteine is synthesized from serine through different pathways in different organism groups. In bacteria and plants, cysteine is converted from serine (via acetylserine) by transfer of hydrogen sulfide. In animals, methionine-derived homocysteine is used as sulfur source and its condensation product with serine (cystathionine) is converted to cysteine. Cysteine is metabolized to pyruvate in multiple routes. Methionine is an essential amino acid, which animals cannot synthesize. In bacteria and plants, methionine is synthesized from aspartate. S-Adenosylmethionine (SAM), synthesized from methionine and ATP, is a methyl group donor in many important transfer reactions including DNA methylation for regulation of gene expression. SAM may also be used to regenerate methionine in the methionine salvage pathway.

Reactions
L-Methionine => S-Adenosyl-L-methionine. Orthophosphate + Diphosphate + S-Adenosyl-L-methionine <=> ATP + L-Methionine + H2O (R00177, EC 2.5.1.6). Catalysed by S-adenosylmethionine synthetase: metK (ACQFX6_08975), metK (ACQFX6_26610), metK (ACQFX6_35000).
S-Methyl-5-thio-D-ribose 1-phosphate <=> S-Methyl-5-thio-D-ribulose 1-phosphate (R04420, EC 5.3.1.23). Catalysed by methylthioribose-1-phosphate isomerase: mtnA (ACQFX6_16100).
L-Homocysteine => L-Methionine. S-Methyl-L-methionine + L-Homocysteine <=> 2 L-Methionine (R11063, EC 2.1.1.10). Catalysed by homocysteine S-methyltransferase: mmuM (ACQFX6_29175).
